Glutathione metabolism in Zhenhengia yiwuensis
Subsystem of 2763666.3 (emmamglass/ProbioticsAndWomensHealth), a genome-scale metabolic model of Zhenhengia yiwuensis. It holds 9 reactions and 8 genes.
The model file names no subsystems; reactions are grouped by the subsystem or pathway that their identifiers have in BiGG, VMH, KEGG or MetaCyc, so a group may be only a fragment of its pathway.
Gene identifiers with a prefix, such as acit:HPK19_21980, appear to be sequence matches in KEGG and can belong to other species.

reaction | equation | compartment | EC | gene rule | PMID
rxn12049_c: S-adenosylmethioninamine:cadaverine 3-aminopropyltransferase | Cadaverine + S-Adenosylmethioninamine <-> Aminopropylcadaverine + H+ + 5-Methylthioadenosine | cytosol | 2.5.1.16 | acit:HPK19_21980 | -
rxn11997_c: (5-Glutamyl)-peptide:amino-acid 5-glutamyltransferase | R-S-Glutathione + H2O <-> R-S-Cysteinylglycine + L-Glutamate | cytosol | 2.3.2.2 | hpaz:K756_11830 | -
rxn27893_c: Gamma-Glutamylcysteine Synthetase | ATP + L-Glutamate + L-Cysteine -> ADP + Phosphate + H+ + gamma-Glutamylcysteine | cytosol | 6.3.2.2 | roc:HF520_08350 | -
rxn01981_c: (5-L-Glutamyl)-L-amino-acid 5-glutamyltransferase (cyclizing) | gamma-Glutamylcysteine -> L-Cysteine + 5-Oxoproline | cytosol | 2.3.2.4 | cct:CC1_08810 | -
rxn32991_c: L-cysteinylglycine dipeptidase | H2O + Cys-Gly <-> Glycine + L-Cysteine | cytosol | 3.4.11.1, 3.4.11.2, 3.4.11.23 | byl:A4V09_15755 or clt:CM240_0950 or tmai:FVE67_01885 or cle:Clole_2070 | -
rxn31689_c: Cytosol Aminopeptidase | H2O + R-S-Cysteinylglycine <-> R-S-Alanine + Glycine | cytosol | 3.4.11.1, 3.4.11.2, 3.4.11.23 | byl:A4V09_15755 or clt:CM240_0950 or tmai:FVE67_01885 or cle:Clole_2070 | -
rxn06472_c: (5-L-Glutamyl)-L-amino-acid 5-glutamyltransferase (cyclizing) | (5-L-Glutamyl)-L-amino acid <-> L-Amino acid + 5-Oxoproline | cytosol | 2.3.2.4 | cct:CC1_08810 | -
rxn05952_c: Glutathione:L-Amino-Acid 5-Glutamyltransferase | GSH + L-Amino acid <-> Cys-Gly + (5-L-Glutamyl)-L-amino acid | cytosol | 2.3.2.2 | hpaz:K756_11830 | -
rxn33431_c: Glutathione Gamma-Glutamylaminopeptidase | H2O + GSH <-> L-Glutamate + Cys-Gly | cytosol | 2.3.2.2, 3.4.19.13 | hpaz:K756_11830 | -

Genes: cct:CC1_08810, acit:HPK19_21980, roc:HF520_08350, hpaz:K756_11830, byl:A4V09_15755, clt:CM240_0950, tmai:FVE67_01885, cle:Clole_2070